# Sevir.5G121300 targets

Organism: Setaria viridis
Source: PlantRegMap
Method: promoter motif matches that lie in conserved elements or pass the FunTFBS conservation filter

Targets with a functional binding site (FunTFBS) (30):
Sevir.1G031500, Sevir.1G043300, Sevir.1G044000, Sevir.1G067700, Sevir.1G158900, Sevir.1G280900, Sevir.1G283600, Sevir.1G293400, Sevir.1G341100, Sevir.2G051300, Sevir.2G122300, Sevir.2G391800, Sevir.3G009100, Sevir.3G380000, Sevir.5G125000, Sevir.5G133800, Sevir.5G137700, Sevir.5G332300, Sevir.6G080900, Sevir.6G097600, Sevir.6G216400, Sevir.6G232800, Sevir.6G232900, Sevir.9G093500, Sevir.9G093600,
Sevir.9G165400, Sevir.9G252400, Sevir.9G411400, Sevir.9G421800, Sevir.9G456400

Targets with a motif in a conserved element (50):
Sevir.3G360000 Sevir.1G264100 Sevir.2G309400 Sevir.1G222600 Sevir.7G231200 Sevir.3G366000 Sevir.2G210400 Sevir.2G266200 Sevir.5G058200 Sevir.1G077200 Sevir.5G435000 Sevir.1G228300 Sevir.7G196900 Sevir.2G295200 Sevir.5G369100 Sevir.3G116800 Sevir.5G331600 Sevir.3G079000 Sevir.5G298800 Sevir.9G174400 Sevir.9G553100 Sevir.9G019200 Sevir.5G009600 Sevir.9G392200 Sevir.9G553200
Sevir.7G235200 Sevir.1G328800 Sevir.3G167900 Sevir.2G230300 Sevir.1G174600 Sevir.2G262900 Sevir.9G078300 Sevir.2G357100 Sevir.5G155400 Sevir.2G268300 Sevir.7G308100 Sevir.5G072300 Sevir.5G407200 Sevir.1G244600 Sevir.4G148400 Sevir.2G196700 Sevir.7G132300 Sevir.5G458000 Sevir.9G536100 Sevir.7G177300 Sevir.5G027900 Sevir.2G063700 Sevir.1G208000 Sevir.5G331500 Sevir.1G195400
